Organism: Kluyvera genomosp. 2. Proteins placed by automatic annotation (unreviewed entries).

Other members. Genes: purR (C8256_11190, A0A2T2Y2B3)

Pathway: purine nucleotide biosynthesis (purine metabolism) in Kluyvera genomosp. 2.
